Tyrosine metabolism in Fluoribacter dumoffii NY 23
Subsystem of EMBL GEMs Fluoribacter dumoffii NY 23, a genome-scale metabolic model of Fluoribacter dumoffii NY 23. It holds 6 reactions and 3 genes.
The model file names no subsystems; reactions are grouped by the subsystem or pathway that their identifiers have in BiGG, VMH, KEGG or MetaCyc, so a group may be only a fragment of its pathway.

1. 4 Hydroxyphenylpyruvateoxygen oxidoreductase, EC 1.13.11.27
   3-(4-Hydroxyphenyl)pyruvate + O2 -> CO2 + Homogentisate  (cytosol)
   Genes: hppD [WP_019349921_1]

2. Homogentisateoxygen 1 2 oxidoreductase  decyclizing, EC 1.13.11.5
   O2 + Homogentisate -> H+ + 4 Maleylacetoacetate  (cytosol)
   Genes: hmgA [WP_010653399_1]

3. Maleylacetoacetate isomerase, EC 5.2.1.2
   4 Maleylacetoacetate -> 4 Fumarylacetoacetate  (cytosol)
   Genes: maiA [WP_010652745_1]

4. Fumarylacetoacetase, EC 3.7.1.2
   H2O + 4 Fumarylacetoacetate -> Acetoacetate + Fumarate + H+  (cytosol)

5. 4 carboxy 2 hydroxymuconate 6 semialdehyde dehydrogenase, EC 1.2.1.60
   H2O + Nicotinamide adenine dinucleotide + 2-Hydroxy-5-carboxymethylmuconate-Semialdehyde -> 2 H+ + Nicotinamide adenine dinucleotide - reduced + 5-Carboxymethyl-2-hydroxymuconate  (cytosol)

6. 5 carboxy 2 oxohept 3 enedioate decarboxylation
   H+ + 5-Carboxy-2-oxohept-3-enedioate -> CO2 + 2-Hydroxyhepta-2-4-dienedioate  (cytosol)